Set: KEGG_DNA_PRIMASE_SMALL_SUBUNIT
Species: Populus trichocarpa
Database: PlantGSEA
Description: DNA primase small subunit

Genes (1):
- Potri.003G104700
